One subsystem of AGORA2 Kurthia massiliensis JC30, a genome-scale metabolic model of Kurthia massiliensis JC30, version 2.01: 8 reactions and 8 genes.
Reactions are grouped by the subsystem they have in other AGORA2 strains.

- Acetyl-CoA + L-glutamate => N-acetyl-L-glutamate(2-) + CoA + H+ in the cytoplasm. N-acetylglutamate synthase (EC 2.3.1.1), encoded by g.23348.CDS.1419. MetaNetX MNXR30582.
- 2-acetamido-5-oxopentanoate + NADP+ + phosphate <=> N-acetyl-L-gamma-glutamyl phosphate(3-) + H+ + NADPH in the cytoplasm. N-acetyl-g-glutamyl-phosphate reductase (EC 1.2.1.38), encoded by g.23348.CDS.1193 or g.23348.CDS.1298. MetaNetX MNXR571.
- L-arginine + H2O => Ornithine + Urea in the cytoplasm. Arginase (EC 3.5.3.1), encoded by g.23348.CDS.2140. Rhea 20572; KEGG R00551; MetaNetX MNXR95945.
- L-citrulline + H2O + 2 H+ <=> CO2 + Ammonium + Ornithine in the cytoplasm. L Citrulline N5 carbamoyldihydrolase, encoded by g.23348.CDS.2329. MetaNetX MNXR93673.
- Carbamoyl phosphate + Ornithine <=> L-citrulline + H+ + phosphate in the cytoplasm. ornithine carbamoyltransferase (EC 2.1.3.3), encoded by g.23348.CDS.941. MetaNetX MNXR51003.
- H+ + Ornithine => CO2 + Putrescine in the cytoplasm. Ornithine Decarboxylase (EC 4.1.1.17), encoded by g.23348.CDS.679. Rhea 22967; KEGG R00670; MetaNetX MNXR102209.
- S-Adenosylmethioninamine + Putrescine => 5-Methylthioadenosine + H+ + Spermidine in the cytoplasm. Spermidine Synthase (EC 2.5.1.16), encoded by g.23348.CDS.680. KEGG R01920; MetaNetX MNXR95860.
- L-Glutamate 5-semialdehyde => 1-Pyrroline-5-carboxylate + H2O + H+ in the cytoplasm. L-Glutamate 5-Semialdehyde Dehydratase (Spontaneous), no gene assigned. Rhea 28237; KEGG R03314; MetaNetX MNXR99897.

Subsystem: Urea cycle